A KEGG organism pathway
Organism: Glutamicibacter sp. ZJUTW (Prokaryotes > Bacteria > Actinomycetota > Glutamicibacter)
Projected from a reference pathway through KEGG orthologs, so not all of it need apply to this organism.

## Reaction sequence 1
1. L-Aspartate => Iminoaspartate. L-Aspartate + Oxygen <=> Iminoaspartate + Hydrogen peroxide (R00481, EC 1.4.3.16). Catalysed by L-aspartate oxidase: nadB (F0M17_06695). Alternatively: L-Aspartate + NAD+ <=> Iminoaspartate + NADH + H+ (R07410, EC 1.4.1.21). Catalysed by aspartate dehydrogenase: F0M17_01875. Alternatively: L-Aspartate + NADP+ <=> Iminoaspartate + NADPH + H+ (R07407, EC 1.4.1.21). Catalysed by aspartate dehydrogenase: F0M17_01875.
2. Iminoaspartate => Quinolinate. Quinolinate + 2 H2O + Orthophosphate <=> Iminoaspartate + Glycerone phosphate (R04292, EC 2.5.1.72). Catalysed by quinolinate synthase: nadA (F0M17_06690).
3. Quinolinate => Nicotinate D-ribonucleotide. Nicotinate D-ribonucleotide + Diphosphate + CO2 <=> Quinolinate + 5-Phospho-alpha-D-ribose 1-diphosphate (R03348, EC 2.4.2.19). Catalysed by nicotinate-nucleotide pyrophosphorylase (carboxylating): nadC (F0M17_06700).
4. Nicotinate D-ribonucleotide <=> Deamino-NAD+. ATP + Nicotinate D-ribonucleotide <=> Diphosphate + Deamino-NAD+ (R03005, EC 2.7.7.18). Catalysed by nicotinate-nucleotide adenylyltransferase: F0M17_09130.
5. Deamino-NAD+ => NAD+. ATP + Deamino-NAD+ + Ammonia <=> AMP + Diphosphate + NAD+ (R00189, EC 6.3.1.5). Catalysed by NAD+ synthase: nadE (F0M17_01005).

## Further reactions
- Succinate semialdehyde => Succinate. Succinate semialdehyde + NAD+ + H2O <=> Succinate + NADH + H+ (R00713, EC 1.2.1.16). Catalysed by succinate-semialdehyde dehydrogenase / glutarate-semialdehyde dehydrogenase: F0M17_04015, F0M17_13020, F0M17_15025, F0M17_16030, F0M17_16265.
- Succinate semialdehyde => Succinate. Succinate semialdehyde + NADP+ + H2O <=> Succinate + NADPH + H+ (R00714, EC 1.2.1.16, 1.2.1.79). Catalysed by succinate-semialdehyde dehydrogenase / glutarate-semialdehyde dehydrogenase: F0M17_04015, F0M17_13020, F0M17_15025, F0M17_16030, F0M17_16265.
- Nicotinate D-ribonucleotide <=> Nicotinate. Nicotinate D-ribonucleotide + Diphosphate + ADP + Orthophosphate <=> Nicotinate + 5-Phospho-alpha-D-ribose 1-diphosphate + ATP + H2O + H+ (R01724, EC 6.3.4.21). Catalysed by nicotinate phosphoribosyltransferase: F0M17_06395.
- Nicotinate D-ribonucleotide => Nicotinate D-ribonucleoside. Nicotinate D-ribonucleotide + H2O <=> Nicotinate D-ribonucleoside + Orthophosphate (R03346, EC 3.1.3.5). Catalysed by 5'-nucleotidase: F0M17_01365; 5'-nucleotidase: F0M17_01060.
- Nicotinate D-ribonucleoside <=> Nicotinate. Nicotinate D-ribonucleoside + Orthophosphate <=> Nicotinate + alpha-D-Ribose 1-phosphate + H+ (R02295, EC 2.4.2.1). Catalysed by purine-nucleoside phosphorylase: F0M17_04180.
- Deamino-NAD+ => Nicotinate D-ribonucleotide. Deamino-NAD+ + H2O <=> AMP + Nicotinate D-ribonucleotide (R03004, EC 3.6.1.22). Catalysed by NAD+ diphosphatase: nudC (F0M17_10700).
- Nicotinamide => Nicotinate. Nicotinamide + H2O <=> Nicotinate + Ammonia (R01268, EC 3.5.1.19). Catalysed by nicotinamidase/pyrazinamidase: F0M17_06390.
- NAD+ => Nicotinamide D-ribonucleotide. NAD+ + H2O <=> AMP + Nicotinamide D-ribonucleotide (R00103, EC 3.6.1.22). Catalysed by NAD+ diphosphatase: nudC.
- Nicotinamide D-ribonucleotide <=> NAD+. ATP + Nicotinamide D-ribonucleotide <=> Diphosphate + NAD+ (R00137, EC 2.7.7.18). Catalysed by nicotinate-nucleotide adenylyltransferase: F0M17_09130.
- NAD+ => NADP+. ATP + NAD+ <=> ADP + NADP+ (R00104, EC 2.7.1.23). Catalysed by NAD+ kinase: F0M17_05770.
- Nicotinamide D-ribonucleotide => Nicotinate D-ribonucleotide. Nicotinamide D-ribonucleotide + H2O <=> Nicotinate D-ribonucleotide + Ammonia (R02322, EC 3.5.1.42). Catalysed by nicotinamide-nucleotide amidase: F0M17_05480.
- Nicotinamide D-ribonucleotide => Nicotinamide-beta-riboside. Nicotinamide D-ribonucleotide + H2O <=> Nicotinamide-beta-riboside + Orthophosphate (R02323, EC 3.1.3.5). Catalysed by 5'-nucleotidase: F0M17_01365; 5'-nucleotidase: F0M17_01060.
- Nicotinamide-beta-riboside <=> Nicotinamide. Nicotinamide-beta-riboside + Orthophosphate <=> Nicotinamide + alpha-D-Ribose 1-phosphate (R02294, EC 2.4.2.1). Catalysed by purine-nucleoside phosphorylase: F0M17_04180.

## Compounds on the reference map, across all species
NAD+; NADP+; Pyruvate; Succinate; L-Aspartate; Glycerone phosphate; Fumarate; Nicotinamide; Propanoate; Succinate semialdehyde; Nicotinate; 4-Aminobutanoate; Nicotinamide D-ribonucleotide; Nicotine; Deamino-NAD+; 2,3-Dimethylmaleate; 6-Hydroxynicotinate; (S)-6-Hydroxynicotine; 2,5-Dihydroxypyridine; Nicotinate D-ribonucleotide; 6-Hydroxypseudooxynicotine; Maleic acid; Maleamate; Methylitaconate; 1-Methylnicotinamide; 2-Methyleneglutarate; (R)-6-Hydroxynicotine; 2,6-Dihydroxypyridine; Nicotinamide-beta-riboside; 2,3,6-Trihydroxypyridine; (2R,3S)-2,3-Dimethylmalate; Quinolinate; 6-Oxo-1,4,5,6-tetrahydronicotinate; Nicotinurate; Iminoaspartate; Nicotinate D-ribonucleoside; N1-Methyl-2-pyridone-5-carboxamide; N1-Methyl-4-pyridone-5-carboxamide; 1-Methylpyrrolinium; 2,6-Dihydroxynicotinate; 2,6-Dihydroxypseudooxynicotine; 4-Methylaminobutyrate; 2,6-Dihydroxy-N-methylmyosmine; Blue pigment; 2-Formylglutarate; (R)-Nicotine; (S)-2-(Hydroxymethyl)glutarate; N-Formylmaleamic acid; 4-Oxo-1-(3-pyridyl)-1-butanone; 3-Succinoylpyridine; 6-Hydroxy-3-succinoylpyridine; Pseudooxynicotine; 3,3'-Bipyridine-2,2',5,5',6,6'-hexol; 5-(N-Methyl-4,5-dihydro-1H-pyrrol-2-yl)pyridin-2-ol; N-Methylmyosmine

This pathway is Nicotinate and nicotinamide metabolism - Glutamicibacter sp. ZJUTW.
KEGG pathway glu00760
Class: Metabolism > Metabolism of cofactors and vitamins

## Modules complete in this genome
- NAD biosynthesis, aspartate => quinolinate => NAD (M00115)

## Related pathways
- Citrate cycle (TCA cycle); Alanine, aspartate and glutamate metabolism; Tryptophan metabolism; Pyruvate metabolism; C5-Branched dibasic acid metabolism
